AMP biosynthesis via salvage pathway in Thermohalobacter berrensis

Class: Purine metabolism. Proteins placed by automatic annotation (unreviewed entries).

Sub-pathway: AMP from ADP
Step 1 of 1: adenylate kinase (EC 2.7.4.3). Genes: adk (BET03_07535, A0A419T9I9)
  AMP + ATP = 2 ADP [RHEA:12973]

Sub-pathway: AMP from adenine
Step 1 of 1: adenine phosphoribosyltransferase (EC 2.4.2.7). Genes: apt (BET03_02140, A0A419TAY8)
  AMP + diphosphate = 5-phospho-alpha-D-ribose 1-diphosphate + adenine [RHEA:16609]
